A KEGG organism pathway
Organism: Lucilia cuprina (Australian sheep blowfly) (Eukaryotes > Animals > Insects > Diptera)
Genes are placed on KEGG's reference pathway by orthology. The organism may not use every step.
Only part of this genome's gene assignments is listed here.

Genes:
Prosalpha6 (111689921): proteasome subunit alpha type-1 [K02725; EC 3.4.25.1]
Prosalpha2 (111687362): proteasome subunit alpha type-2 [K02726; EC 3.4.25.1]
Prosalpha7 (111682423): proteasome subunit alpha type-3 [K02727; EC 3.4.25.1]
Prosalpha3 (111687242): proteasome subunit alpha type-4 [K02728; EC 3.4.25.1]
Prosalpha5 (111675919): proteasome subunit alpha type-5 [K02729; EC 3.4.25.1]
111685183: proteasome subunit alpha type-6-like [K02730; EC 3.4.25.1]
Prosalpha4 (111686910): proteasome subunit alpha type-7-1 [K02731; EC 3.4.25.1]
Prosbeta6 (111686278): proteasome subunit beta type-1 [K02732; EC 3.4.25.1]
Prosbeta4 (111680639): probable proteasome subunit beta type-2 [K02734; EC 3.4.25.1]
Prosbeta3 (111674840): proteasome subunit beta type-3 [K02735; EC 3.4.25.1]
Prosbeta7 (111677903): proteasome subunit beta type-4 [K02736; EC 3.4.25.1]
Prosbeta5 (111691228): proteasome subunit beta type-5 [K02737; EC 3.4.25.1]
Prosbeta1 (111687180): proteasome subunit beta type-6 [K02738; EC 3.4.25.1]
Prosbeta2 (111687928): proteasome subunit beta type-7 [K02739; EC 3.4.25.1]
Rpn1 (111682653): 26S proteasome regulatory subunit N1 [K03028]
Rpn10 (111682730): 26S proteasome regulatory subunit N10 [K03029]
Rpn11 (111683656): 26S proteasome regulatory subunit N11 [K03030]
Rpn12 (111677158): 26S proteasome regulatory subunit N12 [K03031]
Rpn2 (111690637): 26S proteasome regulatory subunit N2 [K03032]
Rpn3 (111676792): 26S proteasome regulatory subunit N3 [K03033]
Rpn5 (111688211): 26S proteasome regulatory subunit N5 [K03035]
Rpn6 (111688165): 26S proteasome regulatory subunit N6 [K03036]
Rpn7 (111690881): 26S proteasome regulatory subunit N7 [K03037]
Rpn8 (111684761): 26S proteasome regulatory subunit N8 [K03038]
Rpn9 (111690982): 26S proteasome regulatory subunit N9 [K03039]
Rpt1 (111689383): 26S proteasome regulatory subunit T1 [K03061]
Rpt2 (111676141): 26S proteasome regulatory subunit T2 [K03062]
Rpt3 (111681438): 26S proteasome regulatory subunit T3 [K03063]
Rpt4 (111674882): 26S proteasome regulatory subunit T4 [K03064]
Rpt5 (111675778): 26S proteasome regulatory subunit T5 [K03065]
Rpt6 (111677147): 26S proteasome regulatory subunit T6 [K03066]
Rpn13 (111674595): 26S proteasome regulatory subunit N13 [K06691]
111690989: 26S proteasome regulatory subunit N4 [K06693]
REG (111678923): proteasome activator complex subunit 3 [K06698]
PI31 (111684906): proteasome inhibitor PI31 subunit [K06700]
Sem1 (111688742): probable 26S proteasome complex subunit sem1 [K10881]
Pomp (111680690): proteasome maturation protein [K11599]

Name of this pathway: Proteasome - Lucilia cuprina (Australian sheep blowfly)
KEGG pathway lcq03050
Class: Genetic Information Processing > Folding, sorting and degradation

The proteasome is a protein-destroying apparatus involved in many essential cellular functions, such as regulation of cell cycle, cell differentiation, signal transduction pathways, antigen processing for appropriate immune responses, stress signaling, inflammatory responses, and apoptosis. It is capable of degrading a variety of cellular proteins in a rapid and timely fashion and most substrate proteins are modified by ubiquitin before their degradation by the proteasome. The proteasome is a large protein complex consisting of a proteolytic core called the 20S particle and ancillary factors that regulate its activity in various ways. The most common form is the 26S proteasome containing one 20S core particle and two 19S regulatory particles that enable the proteasome to degrade ubiquitinated proteins by an ATP-dependent mechanism. Another form is the immunoproteasome containing two 11S regulatory particles, PA28 alpha and PA28 beta, which are induced by interferon gamma under the conditions of intensified immune response. Other regulatory particles include PA28 gamma and PA200. Although PA28 gamma also belongs to a family of activators of the 20S proteasome, it is localized within the nucleus and forms a homoheptamer. PA28 gamma has been implicated in the regulation of cell cycle progression and apoptosis. PA200 has been identified as a large nuclear protein that stimulates proteasomal hydrolysis of peptides.
